# RNA polymerase - Elizabethkingia ursingii
KEGG pathway ego03020
Organism: Elizabethkingia ursingii (Prokaryotes > Bacteria > Bacteroidota > Elizabethkingia)
Genes are placed on KEGG's reference pathway by orthology. The organism may not use every step.
Class: Genetic Information Processing > Transcription

## Genes
BBD34_07075: DNA-directed RNA polymerase subunit beta [K03043; EC 2.7.7.6]
BBD34_07080: DNA-directed RNA polymerase subunit beta' [K03046; EC 2.7.7.6]
BBD34_07520: DNA-directed RNA polymerase subunit alpha [K03040; EC 2.7.7.6]
